Purine nucleoside salvage in Paucihalobacter ruber

Class: Purine metabolism. Proteins placed by automatic annotation (unreviewed entries).

Other members. Genes: FJ651_13805 (A0A506PEF4)
